Organism: Marinobacter vinifirmus. Proteins placed by automatic annotation (unreviewed entries).

Sub-pathway: IMP from 5-formamido-1-(5-phospho-D-ribosyl)imidazole-4-carboxamide
Step 1 of 1: IMP cyclohydrolase (EC 3.5.4.10); phosphoribosylaminoimidazolecarboxamide formyltransferase (EC 2.1.2.3). Genes: purH (B9Q17_00430, A0A7Z1ILT4)
  IMP + H2O = 5-formamido-1-(5-phospho-D-ribosyl)imidazole-4-carboxamide [RHEA:18445]
  (6R)-10-formyltetrahydrofolate + 5-amino-1-(5-phospho-beta-D-ribosyl)imidazole-4-carboxamide = 5-formamido-1-(5-phospho-D-ribosyl)imidazole-4-carboxamide + (6S)-5,6,7,8-tetrahydrofolate [RHEA:22192]

Sub-pathway: N(1)-(5-phospho-D-ribosyl)glycinamide from 5-phospho-alpha-D-ribose 1-diphosphate
Step 1 of 2: amidophosphoribosyltransferase (EC 2.4.2.14). Genes: purF (B9Q17_03355, A0A7Z1INU5)
  5-phospho-beta-D-ribosylamine + L-glutamate + diphosphate = 5-phospho-alpha-D-ribose 1-diphosphate + L-glutamine + H2O [RHEA:14905]
Step 2 of 2: phosphoribosylamine--glycine ligase (EC 6.3.4.13). Genes: purD (B9Q17_00425, A0A7Z1IM25)
  5-phospho-beta-D-ribosylamine + glycine + ATP = N(1)-(5-phospho-beta-D-ribosyl)glycinamide + ADP + phosphate + H(+) [RHEA:17453]

Sub-pathway: N(2)-formyl-N(1)-(5-phospho-D-ribosyl)glycinamide from N(1)-(5-phospho-D-ribosyl)glycinamide (10-formyl THF route)
Step 1 of 1: phosphoribosylglycinamide formyltransferase 1 (EC 2.1.2.2). Genes: purN (B9Q17_05195, A0A7Z1DSP8)
  N(1)-(5-phospho-beta-D-ribosyl)glycinamide + (6R)-10-formyltetrahydrofolate = N(2)-formyl-N(1)-(5-phospho-beta-D-ribosyl)glycinamide + (6S)-5,6,7,8-tetrahydrofolate + H(+) [RHEA:15053]

Sub-pathway: N(2)-formyl-N(1)-(5-phospho-D-ribosyl)glycinamide from N(1)-(5-phospho-D-ribosyl)glycinamide (formate route)
Step 1 of 1: phosphoribosylglycinamide formyltransferase 2 (EC 6.3.1.21). Genes: purT (B9Q17_06235, A0A7Z1ILM8)
  N(1)-(5-phospho-beta-D-ribosyl)glycinamide + formate + ATP = N(2)-formyl-N(1)-(5-phospho-beta-D-ribosyl)glycinamide + ADP + phosphate + H(+) [RHEA:24829]

Sub-pathway: 5-amino-1-(5-phospho-D-ribosyl)imidazole from N(2)-formyl-N(1)-(5-phospho-D-ribosyl)glycinamide
Step 1 of 2: phosphoribosylformylglycinamidine synthase (EC 6.3.5.3). Genes: purL (B9Q17_06265, A0A7Z1DSB3)
  N(2)-formyl-N(1)-(5-phospho-beta-D-ribosyl)glycinamide + L-glutamine + ATP + H2O = 2-formamido-N(1)-(5-O-phospho-beta-D-ribosyl)acetamidine + L-glutamate + ADP + phosphate + H(+) [RHEA:17129]
Step 2 of 2: phosphoribosylformylglycinamidine cyclo-ligase (EC 6.3.3.1). Genes: purM (B9Q17_05200, A0A7Z1DSQ4)
  2-formamido-N(1)-(5-O-phospho-beta-D-ribosyl)acetamidine + ATP = 5-amino-1-(5-phospho-beta-D-ribosyl)imidazole + ADP + phosphate + H(+) [RHEA:23032]

Sub-pathway: 5-amino-1-(5-phospho-D-ribosyl)imidazole-4-carboxylate from 5-amino-1-(5-phospho-D-ribosyl)imidazole (N5-CAIR route)
Step 1 of 2: 5-(carboxyamino)imidazole ribonucleotide synthase (EC 6.3.4.18). Genes: purK (B9Q17_02480, A0A7Z1DTK4)
  5-amino-1-(5-phospho-beta-D-ribosyl)imidazole + hydrogencarbonate + ATP = 5-carboxyamino-1-(5-phospho-D-ribosyl)imidazole + ADP + phosphate + 2 H(+) [RHEA:19317]
Step 2 of 2: 5-(carboxyamino)imidazole ribonucleotide mutase (EC 5.4.99.18). Genes: purE (B9Q17_02485, A0A7Z1DVN1)
  5-carboxyamino-1-(5-phospho-D-ribosyl)imidazole + H(+) = 5-amino-1-(5-phospho-D-ribosyl)imidazole-4-carboxylate [RHEA:13193]

Sub-pathway: 5-amino-1-(5-phospho-D-ribosyl)imidazole-4-carboxamide from 5-amino-1-(5-phospho-D-ribosyl)imidazole-4-carboxylate
Step 1 of 2: phosphoribosylaminoimidazolesuccinocarboxamide synthase (EC 6.3.2.6). Genes: purC (B9Q17_04060, A0A7Z1DWL6)
  5-amino-1-(5-phospho-D-ribosyl)imidazole-4-carboxylate + L-aspartate + ATP = (2S)-2-[5-amino-1-(5-phospho-beta-D-ribosyl)imidazole-4-carboxamido]succinate + ADP + phosphate + 2 H(+) [RHEA:22628]
Step 2 of 2: adenylosuccinate lyase (EC 4.3.2.2). Genes: B9Q17_04375 (A0A7Z1DWK7)
  (2S)-2-[5-amino-1-(5-phospho-beta-D-ribosyl)imidazole-4-carboxamido]succinate = 5-amino-1-(5-phospho-beta-D-ribosyl)imidazole-4-carboxamide + fumarate [RHEA:23920]
  N(6)-(1,2-dicarboxyethyl)-AMP = fumarate + AMP [RHEA:16853]

Sub-pathway: formate from 10-formyl-5,6,7,8-tetrahydrofolate
Step 1 of 1: formyltetrahydrofolate deformylase (EC 3.5.1.10). Genes: purU (B9Q17_17235, A0A259W0D0)
  (6R)-10-formyltetrahydrofolate + H2O = (6S)-5,6,7,8-tetrahydrofolate + formate + H(+) [RHEA:19833]

Pathway: IMP biosynthesis via de novo pathway (purine metabolism) in Marinobacter vinifirmus.
